Glycerophospholipid metabolism in candidate division TM6 bacterium JCVI TM6SC1

Class: Membrane lipid metabolism. Proteins placed by automatic annotation (unreviewed entries).

Member: glycerol-3-phosphate dehydrogenase [NAD(P)(+)] (EC 1.1.1.94); glycerol-3-phosphate dehydrogenase (NAD(+)) (EC 1.1.1.8). Genes: gpsA (J120_01085, A0A0D2I2X6)
  sn-glycerol 3-phosphate + NAD(+) = dihydroxyacetone phosphate + NADH + H(+) [RHEA:11092]
  sn-glycerol 3-phosphate + NADP(+) = dihydroxyacetone phosphate + NADPH + H(+) [RHEA:11096]
